Pathway: Galactose metabolism - Parasphaerochaeta coccoides
KEGG pathway scc00052
Organism: Parasphaerochaeta coccoides (Prokaryotes > Bacteria > Spirochaetota > Parasphaerochaeta)
Projected from a reference pathway through KEGG orthologs, so not all of it need apply to this organism.
Class: Metabolism > Carbohydrate metabolism

Galactose degradation, Leloir pathway, galactose => alpha-D-glucose-1P (module M00632, partly present):
1. D-Galactose <=> alpha-D-Galactose (R10619, EC 5.1.3.3). Catalysed by aldose 1-epimerase: Spico_0968.
2. alpha-D-Galactose => alpha-D-Galactose 1-phosphate. ATP + alpha-D-Galactose <=> ADP + alpha-D-Galactose 1-phosphate (R01092, EC 2.7.1.6). Catalysed by galactokinase: Spico_0431, Spico_1232.
3. alpha-D-Galactose 1-phosphate + UDP-glucose <=> UDP-alpha-D-galactose + D-Glucose 1-phosphate. Reaction R00955. No gene is listed for this step.
4. UDP-alpha-D-galactose <=> UDP-glucose. UDP-glucose <=> UDP-alpha-D-galactose (R00291, EC 5.1.3.2). Catalysed by UDP-glucose 4-epimerase: Spico_0957.

Further reactions:
- D-Tagatose 6-phosphate <=> D-Tagatose 1,6-bisphosphate. D-Tagatose 6-phosphate + ATP <=> D-Tagatose 1,6-bisphosphate + ADP (R03236, EC 2.7.1.11). Catalysed by 6-phosphofructokinase 1: Spico_1788.
- D-Tagatose 6-phosphate <=> D-Tagatose 1,6-bisphosphate. CTP + D-Tagatose 6-phosphate <=> CDP + D-Tagatose 1,6-bisphosphate (R03237, EC 2.7.1.11). Catalysed by 6-phosphofructokinase 1: Spico_1788.
- D-Tagatose 6-phosphate <=> D-Tagatose 1,6-bisphosphate. UTP + D-Tagatose 6-phosphate <=> UDP + D-Tagatose 1,6-bisphosphate (R03238, EC 2.7.1.11). Catalysed by 6-phosphofructokinase 1: Spico_1788.
- D-Tagatose 6-phosphate <=> D-Tagatose 1,6-bisphosphate. ITP + D-Tagatose 6-phosphate <=> IDP + D-Tagatose 1,6-bisphosphate (R03239, EC 2.7.1.11). Catalysed by 6-phosphofructokinase 1: Spico_1788.
- D-Galactose <=> D-Tagatose (R13545, EC 5.3.1.4). Catalysed by L-arabinose isomerase: Spico_0342.
- Lactose => alpha-D-Glucose + D-Galactose. Lactose + H2O <=> alpha-D-Glucose + D-Galactose (R01678, EC 3.2.1.23). Catalysed by beta-galactosidase: Spico_0718, Spico_1613.
- alpha-D-Glucose <=> alpha-D-Glucose 6-phosphate. ATP + alpha-D-Glucose <=> ADP + alpha-D-Glucose 6-phosphate (R01786, EC 2.7.1.1, 2.7.1.2). Catalysed by hexokinase: Spico_1061; glucokinase: Spico_0094, Spico_1622.
- Galactan => D-Galactose. Galactan + H2O <=> D-Galactose + Galactan (R01105, EC 3.2.1.23). Catalysed by beta-galactosidase: Spico_0718, Spico_1613.
- alpha-D-Galactosyl-(1->3)-1D-myo-inositol <=> D-Galactose + myo-Inositol. alpha-D-Galactosyl-(1->3)-1D-myo-inositol + H2O <=> myo-Inositol + D-Galactose (R01194, EC 3.2.1.22). Catalysed by alpha-galactosidase: Spico_0769, Spico_1068.
- Raffinose => Sucrose. Raffinose + H2O <=> D-Galactose + Sucrose (R01103, EC 3.2.1.22). Catalysed by alpha-galactosidase: Spico_0769, Spico_1068.
- Sucrose => D-Glucose + D-Fructose. Sucrose + H2O <=> D-Fructose + D-Glucose (R00801, EC 3.2.1.10, 3.2.1.20). Catalysed by oligo-1,6-glucosidase: Spico_0768; alpha-glucosidase: Spico_1069.
- Melibiose => D-Galactose + D-Glucose. Melibiose + H2O <=> D-Galactose + D-Glucose (R01101, EC 3.2.1.22). Catalysed by alpha-galactosidase: Spico_0769, Spico_1068.
- Stachyose => D-Galactose + Raffinose. Stachyose + H2O <=> Raffinose + D-Galactose (R03634, EC 3.2.1.22). Catalysed by alpha-galactosidase: Spico_0769, Spico_1068.
- D-Gal alpha 1->6D-Gal alpha 1->6D-Glucose => Melibiose + D-Galactose. D-Gal alpha 1->6D-Gal alpha 1->6D-Glucose + H2O <=> D-Galactose + Melibiose (R05549, EC 3.2.1.22). Catalysed by alpha-galactosidase: Spico_0769, Spico_1068.
- D-Glucose 1-phosphate <=> alpha-D-Glucose 6-phosphate (R00959, EC 5.4.2.2). Catalysed by phosphoglucomutase: Spico_1017.
- 3-beta-D-Galactosyl-sn-glycerol <=> Glycerol + D-Galactose. 3-beta-D-Galactosyl-sn-glycerol + H2O <=> D-Galactose + Glycerol (R01104, EC 3.2.1.22). Catalysed by alpha-galactosidase: Spico_0769, Spico_1068.
- Epimelibiose <=> D-Mannose + D-Galactose. Epimelibiose + H2O <=> D-Mannose + D-Galactose (R01329, EC 3.2.1.22). Catalysed by alpha-galactosidase: Spico_0769, Spico_1068.
- Melibiitol <=> D-Sorbitol + D-Galactose. Melibiitol + H2O <=> D-Sorbitol + D-Galactose (R02926, EC 3.2.1.22). Catalysed by alpha-galactosidase: Spico_0769, Spico_1068.
